# Ribosome - Lactobacillus amylovorus 30SC
KEGG pathway lai03010
Organism: Lactobacillus amylovorus 30SC (Prokaryotes > Bacteria > Bacilli > Lactobacillus)
Derived from the reference map by orthology, which does not show that the pathway is active here.
Class: Genetic Information Processing > Translation

[Genes]
* LAC30SC_r10831: 16S ribosomal RNA [K01977]
* LAC30SC_r10833: 16S ribosomal RNA [K01977]
* LAC30SC_r10835: 16S ribosomal RNA [K01977]
* LAC30SC_r10837: 16S ribosomal RNA [K01977]
* LAC30SC_r10839: 23S ribosomal RNA [K01980]
* LAC30SC_r10841: 23S ribosomal RNA [K01980]
* LAC30SC_r10843: 23S ribosomal RNA [K01980]
* LAC30SC_r10845: 23S ribosomal RNA [K01980]
* LAC30SC_r10823: 5S ribosomal RNA [K01985]
* LAC30SC_r10825: 5S ribosomal RNA [K01985]
* LAC30SC_r10827: 5S ribosomal RNA [K01985]
* LAC30SC_r10829: 5S ribosomal RNA [K01985]
* rpsA (LAC30SC_04860): 30S ribosomal protein S1 [K02945]
* rpsB (LAC30SC_07095): 30S ribosomal protein S2 [K02967]
* rpsC (LAC30SC_01455): 30S ribosomal protein S3 [K02982]
* rpsD (LAC30SC_03910): 30S ribosomal protein S4 [K02986]
* rpsE (LAC30SC_01510): 30S ribosomal protein S5 [K02988]
* rpsF (LAC30SC_00035): 30S ribosomal protein S6 [K02990]
* LAC30SC_01410: 30S ribosomal protein S7 [K02992]
* rpsH (LAC30SC_01495): 30S ribosomal protein S8 [K02994]
* rpsI (LAC30SC_01595): 30S ribosomal protein S9 [K02996]
* rpsJ (LAC30SC_01420): 30S ribosomal protein S10 [K02946]
* LAC30SC_01550: 30S ribosomal protein S11 [K02948]
* rpsL (LAC30SC_01405): 30S ribosomal protein S12 [K02950]
* rpsM (LAC30SC_01545): 30S ribosomal protein S13 [K02952]
* rpsN (LAC30SC_01490): 30S ribosomal protein S14 [K02954]
* LAC30SC_03670: 30S ribosomal protein S14A [K02954]
* rpsO (LAC30SC_04225): 30S ribosomal protein S15 [K02956]
* rpsP (LAC30SC_07235): 30S ribosomal protein S16 [K02959]
* rpsQ (LAC30SC_01470): 30S ribosomal protein S17 [K02961]
* rpsR (LAC30SC_00045): 30S ribosomal protein S18 [K02963]
* LAC30SC_01445: 30S ribosomal protein S19 [K02965]
* rpsT (LAC30SC_04220): 30S ribosomal protein S20 [K02968]
* rpsU (LAC30SC_06425): 30S ribosomal protein S21 [K02970]
* rplA (LAC30SC_01780): 50S ribosomal protein L1 [K02863]
* rplB (LAC30SC_01440): 50S ribosomal protein L2 [K02886]
* rplC (LAC30SC_01425): 50S ribosomal protein L3 [K02906]
* rplD (LAC30SC_01430): 50S ribosomal protein L4 [K02926]
* rplE (LAC30SC_01485): 50S ribosomal protein L5 [K02931]
* rplF (LAC30SC_01500): 50S ribosomal protein L6 [K02933]
* rplI (LAC30SC_00055): 50S ribosomal protein L9 [K02939]
* rplJ (LAC30SC_01845): 50S ribosomal protein L10 [K02864]
* rplK (LAC30SC_01775): 50S ribosomal protein L11 [K02867]
* rplL (LAC30SC_01850): 50S ribosomal protein L7/L12 [K02935]
* rplM (LAC30SC_01590): 50S ribosomal protein L13 [K02871]
* rplN (LAC30SC_01475): 50S ribosomal protein L14 [K02874]
* rplO (LAC30SC_01520): 50S ribosomal protein L15 [K02876]
* rplP (LAC30SC_01460): 50S ribosomal protein L16 [K02878]
* rplQ (LAC30SC_01560): 50S ribosomal protein L17 [K02879]
* LAC30SC_01505: 50S ribosomal protein L18 [K02881]
* rplS (LAC30SC_07195): 50S ribosomal protein L19 [K02884]
* rplT (LAC30SC_08315): 50S ribosomal protein L20 [K02887]
* rplU (LAC30SC_07465): 50S ribosomal protein L21 [K02888]
* rplV (LAC30SC_01450): 50S ribosomal protein L22 [K02890]
* rplW (LAC30SC_01435): 50S ribosomal protein L23 [K02892]
* rplX (LAC30SC_01480): 50S ribosomal protein L24 [K02895]
* rpmA (LAC30SC_07460): 50S ribosomal protein L27 [K02899]
* rpmB (LAC30SC_07340): 50S ribosomal protein L28 [K02902]
* LAC30SC_01465: 50S ribosomal protein L29 [K02904]
* rpmD (LAC30SC_01515): 50S ribosomal protein L30 [K02907]
* rpmE2 (LAC30SC_01230): 50S ribosomal protein L31 type B [K02909]
* rpmF (LAC30SC_04785): 50S ribosomal protein L32 [K02911]
* rpmG (LAC30SC_01760): 50S ribosomal protein L33 [K02913]
* rpmG (LAC30SC_08185): 50S ribosomal protein L33 [K02913]
* rpmH (LAC30SC_10690): 50S ribosomal protein L34 [K02914]
* rpmI (LAC30SC_08320): 50S ribosomal protein L35 [K02916]
* rpmJ (LAC30SC_01540): 50S ribosomal protein L36 [K02919]
